One subsystem of Path2Models BMID000000140257, a genome-scale metabolic model of Oryzias latipes: 49 reactions and 24 genes.
The model assigns no subsystems; reactions are grouped by the KEGG pathway of their KEGG reaction, so a group may be only a fragment of its pathway. Arrows are two-way because the pipeline did not curate directions.

1. Hexadecanoyl-[acyl-carrier protein:malonyl-CoA C-acyltransferase(decarboxylating, oxoacyl- and enoyl-reducing and thioester-hydrolysing), EC 1.3.1.10, 2.3.1.85
   H(+) + trans-Hexadec-2-enoyl-[acp] + NADPH ⇌ NADP(+) + palmitoyl-[acyl-carrier protein]  (intracellular)
   Genes: fasn
   KEGG R04970

2. R07762, EC 2.3.1.179, 2.3.1.199, 2.3.1.41
   CO(2) + 3-Oxostearoyl-[acp] + holo-[acyl-carrier protein] ⇌ carboxyacetyl-[acyl-carrier protein] + palmitoyl-[acyl-carrier protein]  (intracellular)
   Genes: oxsm or elovl6
   KEGG R07762

3. Oleoyl-[acyl-carrier protein] hydrolase, EC 2.3.1.85, 3.1.2.14
   H2O + palmitoyl-[acyl-carrier protein] ⇌ H(+) + palmitate + holo-[acyl-carrier protein]  (intracellular)
   Genes: olah or fasn
   KEGG R01706

4. R08159, EC 3.1.2.14
   H2O + myristoyl-[acyl-carrier protein] ⇌ H(+) + myristate + holo-[acyl-carrier protein]  (intracellular)
   Genes: fasn or olah
   KEGG R08159

5. R08163, EC 3.1.2.14
   stearate + holo-[acyl-carrier protein] ⇌ Octadecanoyl-[acyl-carrier protein] + H2O  (intracellular)
   Genes: olah
   KEGG R08163

6. R07765, EC 1.3.1.93
   H(+) + NADH(2-) + (2E)-Octadecenoyl-[acp] ⇌ Octadecanoyl-[acyl-carrier protein] + NAD(+)  (intracellular)
   Genes: tecrb or pecr or tecra
   KEGG R07765

7. Acyl-[acyl-carrier-protein],hydrogen-donor:oxygen oxidoreductase, EC 1.14.19.2
   Oleoyl-[acyl-carrier protein] + 2 H2O + an oxidized electron acceptor ⇌ Octadecanoyl-[acyl-carrier protein] + AH2 + dioxygen  (intracellular)
   Genes: scd
   KEGG R03370

8. Hexadecanoyl-[acyl-carrier protein]:malonyl-CoA C-acyltransferase(decarboxylating, oxoacyl- and enoyl-reducing), EC 1.3.1.9, 2.3.1.86
   H(+) + NADH(2-) + trans-Hexadec-2-enoyl-[acp] ⇌ NAD(+) + palmitoyl-[acyl-carrier protein]  (intracellular)
   Genes: fasn
   KEGG R04969

9. Tetradecanoyl-[acyl-carrier protein]:malonyl-CoA C-acyltransferase(decarboxylating, oxoacyl- and enoyl-reducing), EC 1.3.1.9, 2.3.1.86
   H(+) + NADH(2-) + trans-Tetradec-2-enoyl-[acp] ⇌ myristoyl-[acyl-carrier protein] + NAD(+)  (intracellular)
   Genes: fasn
   KEGG R04966

10. Tetradecanoyl-[acyl-carrier protein]:malonyl-[acyl-carrier-protein] C-acyltransferase (decarboxylating), EC 2.3.1.179, 2.3.1.180, 2.3.1.41, 2.3.1.85, 2.3.1.86
   CO(2) + 3-oxopalmitoyl-[acyl-carrier protein] + holo-[acyl-carrier protein] ⇌ carboxyacetyl-[acyl-carrier protein] + myristoyl-[acyl-carrier protein]  (intracellular)
   Genes: oxsm or fasn
   KEGG R04968

11. dodecanoyl-[acyl-carrier-protein]:malonyl-[acyl-carrier-protein] C-acyltransferase (decarboxylating), EC 2.3.1.179, 2.3.1.180, 2.3.1.41, 2.3.1.85, 2.3.1.86
   CO(2) + 3-Oxotetradecanoyl-[acp] + holo-[acyl-carrier protein] ⇌ carboxyacetyl-[acyl-carrier protein] + a dodecanoyl-[acp]  (intracellular)
   Genes: oxsm or fasn
   KEGG R04726

12. Dodecanoyl-[acyl-carrier-protein] hydrolase, EC 3.1.2.14, 3.1.2.21
   H2O + a dodecanoyl-[acp] ⇌ H(+) + laurate + holo-[acyl-carrier protein]  (intracellular)
   Genes: olah
   KEGG R04014

13. Oleoyl-[acyl-carrier-protein] hydrolase, EC 3.1.2.14
   oleate + holo-[acyl-carrier protein] ⇌ Oleoyl-[acyl-carrier protein] + H2O  (intracellular)
   Genes: olah
   KEGG R02814

14. Decanoyl-[acyl-carrier protein]:malonyl-[acyl-carrier-protein] C-acyltransferase (decarboxylating), EC 2.3.1.179, 2.3.1.180, 2.3.1.41, 2.3.1.85, 2.3.1.86
   CO(2) + 3-Oxododecanoyl-[acp] + holo-[acyl-carrier protein] ⇌ decanoyl-[acyl-carrier protein] + carboxyacetyl-[acyl-carrier protein]  (intracellular)
   Genes: oxsm or fasn
   KEGG R04963

15. Decanoyl-[acyl-carrier protein]:malonyl-CoA C-acyltransferase(decarboxylating, oxoacyl- and enoyl-reducing and thioester-hydrolysing), EC 1.3.1.10, 2.3.1.85
   H(+) + trans-Dec-2-enoyl-[acp] + NADPH ⇌ decanoyl-[acyl-carrier protein] + NADP(+)  (intracellular)
   Genes: fasn
   KEGG R04962

16. Decanoyl-[acyl-carrier protein]:malonyl-CoA C-acyltransferase(decarboxylating, oxoacyl- and enoyl-reducing), EC 1.3.1.9, 2.3.1.86
   H(+) + NADH(2-) + trans-Dec-2-enoyl-[acp] ⇌ decanoyl-[acyl-carrier protein] + NAD(+)  (intracellular)
   Genes: fasn
   KEGG R04961

17. Dodecanoyl-[acyl-carrier protein]:malonyl-CoA C-acyltransferase(decarboxylating, oxoacyl- and enoyl-reducing), EC 1.3.1.9, 2.3.1.86
   H(+) + NADH(2-) + trans-Dodec-2-enoyl-[acp] ⇌ a dodecanoyl-[acp] + NAD(+)  (intracellular)
   Genes: fasn
   KEGG R04724

18. Dodecanoyl-[acyl-carrier protein]: malonyl-CoA C-acyltransferase(decarboxylating, oxoacyl- and enoyl-reducing and thioester-hydrolysing), EC 1.3.1.10, 2.3.1.85
   H(+) + trans-Dodec-2-enoyl-[acp] + NADPH ⇌ NADP(+) + a dodecanoyl-[acp]  (intracellular)
   Genes: fasn
   KEGG R04725

19. (3R)-3-Hydroxypalmitoyl-[acyl-carrier-protein]:NADP+ oxidoreductase, EC 1.1.1.100, 2.3.1.85, 2.3.1.86
   H(+) + 3-oxopalmitoyl-[acyl-carrier protein] + NADPH ⇌ (3R)-3-Hydroxypalmitoyl-[acyl-carrier protein] + NADP(+)  (intracellular)
   Genes: fasn
   KEGG R04543

20. (3R)-3-Hydroxypalmitoyl-[acyl-carrier-protein] hydro-lyase, EC 2.3.1.85, 2.3.1.86, 4.2.1.59, 4.2.1.61
   H2O + trans-Hexadec-2-enoyl-[acp] ⇌ (3R)-3-Hydroxypalmitoyl-[acyl-carrier protein]  (intracellular)
   Genes: fasn
   KEGG R04544

21. Tetradecanoyl-[acyl-carrier protein]:malonyl-CoA C-acyltransferase(decarboxylating, oxoacyl- and enoyl-reducing and thioester-hydrolysing), EC 1.3.1.10, 2.3.1.85
   H(+) + trans-Tetradec-2-enoyl-[acp] + NADPH ⇌ NADP(+) + myristoyl-[acyl-carrier protein]  (intracellular)
   Genes: fasn
   KEGG R04967

22. (3R)-3-Hydroxytetradecanoyl-[acyl-carrier-protein]:NADP+ oxidoreductase, EC 1.1.1.100, 2.3.1.85, 2.3.1.86
   H(+) + 3-Oxotetradecanoyl-[acp] + NADPH ⇌ (3R)-3-Hydroxytetradecanoyl-[acyl-carrier protein] + NADP(+)  (intracellular)
   Genes: fasn
   KEGG R04566

23. (3R)-3-Hydroxypalmitoyl-[acyl-carrier-protein] hydro-lyase, EC 2.3.1.85, 2.3.1.86, 4.2.1.59, 4.2.1.61
   H2O + trans-Tetradec-2-enoyl-[acp] ⇌ (3R)-3-Hydroxytetradecanoyl-[acyl-carrier protein]  (intracellular)
   Genes: fasn
   KEGG R04568

24. (3R)-3-Hydroxydodecanoyl-[acyl-carrier-protein]:NADP+ oxidoreductase, EC 1.1.1.100, 2.3.1.85, 2.3.1.86
   H(+) + 3-Oxododecanoyl-[acp] + NADPH ⇌ (R)-3-Hydroxydodecanoyl-[acp] + NADP(+)  (intracellular)
   Genes: fasn
   KEGG R04964

25. (3R)-3-Hydroxybutanoyl-[acyl-carrier-protein] hydro-lyase, EC 2.3.1.85, 2.3.1.86, 4.2.1.58, 4.2.1.59, 4.2.1.60, 4.2.1.61
   H2O + trans-Dodec-2-enoyl-[acp] ⇌ (R)-3-Hydroxydodecanoyl-[acp]  (intracellular)
   Genes: fasn
   KEGG R04965

26. (3R)-3-Hydroxydecanoyl-[acyl-carrier-protein]:NADP+ oxidoreductase, EC 1.1.1.100, 2.3.1.85, 2.3.1.86
   H(+) + 3-Oxodecanoyl-[acp] + NADPH ⇌ (3R)-3-Hydroxydecanoyl-[acyl-carrier protein] + NADP(+)  (intracellular)
   Genes: fasn
   KEGG R04534

27. (3R)-3-Hydroxybutanoyl-[acyl-carrier-protein] hydro-lyase, EC 2.3.1.85, 2.3.1.86, 4.2.1.58, 4.2.1.59, 4.2.1.60, 4.2.1.61
   H2O + trans-Dec-2-enoyl-[acp] ⇌ (3R)-3-Hydroxydecanoyl-[acyl-carrier protein]  (intracellular)
   Genes: fasn
   KEGG R04535

28. Octanoyl-[acyl-carrier protein]:malonyl-CoA C-acyltransferase(decarboxylating, oxoacyl- and enoyl-reducing and thioester-hydrolysing), EC 1.3.1.10, 2.3.1.85
   H(+) + trans-Oct-2-enoyl-[acp] + NADPH ⇌ NADP(+) + octanoyl-[acyl-carrier protein]  (intracellular)
   Genes: fasn
   KEGG R04959

29. (3R)-3-Hydroxyoctanoyl-[acyl-carrier-protein]:NADP+ oxidoreductase, EC 1.1.1.100, 2.3.1.85, 2.3.1.86
   H(+) + 3-Oxooctanoyl-[acp] + NADPH ⇌ (3R)-3-Hydroxyoctanoyl-[acyl-carrier protein] + NADP(+)  (intracellular)
   Genes: fasn
   KEGG R04536

30. (3R)-3-Hydroxybutanoyl-[acyl-carrier-protein] hydro-lyase, EC 2.3.1.85, 2.3.1.86, 4.2.1.58, 4.2.1.59, 4.2.1.61
   H2O + trans-Oct-2-enoyl-[acp] ⇌ (3R)-3-Hydroxyoctanoyl-[acyl-carrier protein]  (intracellular)
   Genes: fasn
   KEGG R04537

31. Hexanoyl-[acyl-carrier protein]:oxoacyl- and enoyl-reducing and thioester-hydrolysing), EC 1.3.1.10, 2.3.1.85
   H(+) + trans-Hex-2-enoyl-[acp] + NADPH ⇌ Hexanoyl-[acp] + NADP(+)  (intracellular)
   Genes: fasn
   KEGG R04956

32. hexanoyl-[acyl-carrier protein]:malonyl-[acyl-carrier-protein] C-acyltransferase (decarboxylating), EC 2.3.1.179, 2.3.1.180, 2.3.1.41, 2.3.1.85, 2.3.1.86
   CO(2) + 3-Oxooctanoyl-[acp] + holo-[acyl-carrier protein] ⇌ carboxyacetyl-[acyl-carrier protein] + Hexanoyl-[acp]  (intracellular)
   Genes: oxsm or fasn
   KEGG R04957

33. Hexanoyl-[acyl-carrier protein]:malonyl-CoA C-acyltransferase(decarboxylating, oxoacyl- and enoyl-reducing), EC 1.3.1.9, 2.3.1.86
   H(+) + NADH(2-) + trans-Hex-2-enoyl-[acp] ⇌ Hexanoyl-[acp] + NAD(+)  (intracellular)
   Genes: fasn
   KEGG R04955

34. Octanoyl-[acyl-carrier protein]:malonyl-CoA C-acyltransferase(decarboxylating, oxoacyl- and enoyl-reducing), EC 1.3.1.9, 2.3.1.86
   H(+) + NADH(2-) + trans-Oct-2-enoyl-[acp] ⇌ NAD(+) + octanoyl-[acyl-carrier protein]  (intracellular)
   Genes: fasn
   KEGG R04958

35. Butyryl-[acyl-carrier protein]:malonyl-CoA C-acyltransferase(decarboxylating, oxoacyl- and enoyl-reducing), EC 1.3.1.9, 2.3.1.86
   H(+) + NADH(2-) + But-2-enoyl-[acyl-carrier protein] ⇌ Butyryl-[acp] + NAD(+)  (intracellular)
   Genes: fasn
   KEGG R04429

36. butyryl-[acyl-carrier protein]:malonyl-[acyl-carrier-protein] C-acyltransferase (decarboxylating), EC 2.3.1.179, 2.3.1.180, 2.3.1.41, 2.3.1.85, 2.3.1.86
   CO(2) + 3-Oxohexanoyl-[acp] + holo-[acyl-carrier protein] ⇌ carboxyacetyl-[acyl-carrier protein] + Butyryl-[acp]  (intracellular)
   Genes: oxsm or fasn
   KEGG R04952

37. Butyryl-[acyl-carrier protein]:malonyl-CoA C-acyltransferase(decarboxylating, oxoacyl- and enoyl-reducing and thioester-hydrolysing), EC 1.3.1.10
   H(+) + But-2-enoyl-[acyl-carrier protein] + NADPH ⇌ Butyryl-[acp] + NADP(+)  (intracellular)
   Genes: fasn
   KEGG R04430

38. (3R)-3-Hydroxyhexanoyl-[acyl-carrier-protein]:NADP+ oxidoreductase, EC 1.1.1.100, 2.3.1.85, 2.3.1.86
   H(+) + 3-Oxohexanoyl-[acp] + NADPH ⇌ (R)-3-Hydroxyhexanoyl-[acp] + NADP(+)  (intracellular)
   Genes: fasn
   KEGG R04953

39. (3R)-3-Hydroxybutanoyl-[acyl-carrier-protein] hydro-lyase, EC 2.3.1.85, 2.3.1.86, 4.2.1.58, 4.2.1.59
   H2O + trans-Hex-2-enoyl-[acp] ⇌ (R)-3-Hydroxyhexanoyl-[acp]  (intracellular)
   Genes: fasn
   KEGG R04954

40. (3R)-3-Hydroxybutanoyl-[acyl-carrier protein]:NADP+ oxidoreductase, EC 1.1.1.100, 2.3.1.85, 2.3.1.86
   H(+) + acetoacetyl-[acyl-carrier protein] + NADPH ⇌ NADP(+) + (3R)-3-Hydroxybutanoyl-[acyl-carrier protein]  (intracellular)
   Genes: fasn
   KEGG R04533

41. (3R)-3-Hydroxybutanoyl-[acyl-carrier-protein] hydro-lyase, EC 4.2.1.58, 4.2.1.59
   H2O + But-2-enoyl-[acyl-carrier protein] ⇌ (3R)-3-Hydroxybutanoyl-[acyl-carrier protein]  (intracellular)
   Genes: fasn
   KEGG R04428

42. R07763, EC 1.1.1.100
   H(+) + 3-Oxostearoyl-[acp] + NADPH ⇌ 3-Hydroxyoctadecanoyl-[acp] + NADP(+)  (intracellular)
   Genes: hsd17b12b or hsd17b12a or hsd20b2
   KEGG R07763

43. R07764, EC 4.2.1.134
   H2O + (2E)-Octadecenoyl-[acp] ⇌ 3-Hydroxyoctadecanoyl-[acp]  (intracellular)
   Genes: hacd2
   KEGG R07764

44. Octanoyl-[acyl-carrier protein]:malonyl-[acyl-carrier-protein] C-acyltransferase (decarboxylating), EC 2.3.1.179, 2.3.1.180, 2.3.1.41, 2.3.1.85, 2.3.1.86
   CO(2) + 3-Oxodecanoyl-[acp] + holo-[acyl-carrier protein] ⇌ carboxyacetyl-[acyl-carrier protein] + octanoyl-[acyl-carrier protein]  (intracellular)
   Genes: oxsm or fasn
   KEGG R04960

45. Acyl-[acyl-carrier-protein]:malonyl-[acyl-carrier-protein] C-acyltransferase (decarboxylating), EC 2.3.1.179, 2.3.1.180, 2.3.1.41, 2.3.1.85, 2.3.1.86
   acetyl-[acyl-carrier protein] + carboxyacetyl-[acyl-carrier protein] ⇌ acetoacetyl-[acyl-carrier protein] + CO(2) + holo-[acyl-carrier protein]  (intracellular)
   Genes: fasn or oxsm
   KEGG R04355

46. Malonyl-CoA:[acyl-carrier-protein] S-malonyltransferase, EC 2.3.1.0, 2.3.1.39, 2.3.1.85, 2.3.1.86
   CoA + carboxyacetyl-[acyl-carrier protein] ⇌ malonyl-CoA(5-) + holo-[acyl-carrier protein]  (intracellular)
   Genes: mcat or fasn
   KEGG R01626

47. acetyl-CoA:[acyl-carrier-protein] S-acetyltransferase, EC 2.3.1.179, 2.3.1.180, 2.3.1.38, 2.3.1.41, 2.3.1.85, 2.3.1.86
   CoA + acetyl-[acyl-carrier protein] ⇌ acetyl-CoA(4-) + holo-[acyl-carrier protein]  (intracellular)
   Genes: fasn
   KEGG R01624

48. Acetyl-CoA:carbon-dioxide ligase (ADP-forming), EC 6.4.1.2
   H(+) + malonyl-CoA(5-) + ADP + phosphate ⇌ acetyl-CoA(4-) + ATP + bicarbonate  (intracellular)
   Genes: acaca or acacb
   KEGG R00742

49. Palmitate:CoA ligase (AMP-forming), EC 6.2.1.12, 6.2.1.3
   diphosphate(3-) + AMP + palmitoyl-CoA ⇌ palmitate + CoA + ATP  (intracellular)
   Genes: LOC101156334 or LOC101158282 or acsl6 or acsl5 or acsl4a or acsbg2 or acsl3b or ppt2b or ppt1
   KEGG R01280

Genes: fasn, olah, oxsm, elovl6, mcat, LOC101156334, LOC101158282, acsl6, acsl5, acsl4a, acsbg2, acsl3b, ppt2b, ppt1, acaca, acacb, hsd17b12b, hsd17b12a, hsd20b2, hacd2, tecrb, pecr, tecra, scd

Subsystem: Fatty acid biosynthesis